A KEGG organism pathway
Organism: Thermosulfidibacter takaii (Prokaryotes > Bacteria > Thermosulfidibacterota > Thermosulfidibacter)
The steps and any description are KEGG's general ones. This genome's genes are matched to them by orthology.

Reactions:
* UDP-N-acetyl-alpha-D-glucosamine => UDP-N-acetyl-3-(1-carboxyvinyl)-D-glucosamine. Phosphoenolpyruvate + UDP-N-acetyl-alpha-D-glucosamine <=> UDP-N-acetyl-3-(1-carboxyvinyl)-D-glucosamine + Orthophosphate (R00660, EC 2.5.1.7). Catalysed by UDP-N-acetylglucosamine 1-carboxyvinyltransferase: murA (TST_1752).
* UDP-N-acetyl-3-(1-carboxyvinyl)-D-glucosamine => UDP-N-acetylmuramate. UDP-N-acetylmuramate + NAD+ <=> UDP-N-acetyl-3-(1-carboxyvinyl)-D-glucosamine + NADH + H+ (R03191, EC 1.3.1.98). Catalysed by UDP-N-acetylmuramate dehydrogenase: murB (TST_1049).
* UDP-N-acetylmuramate => UDP-N-acetylmuramoyl-L-alanine. ATP + UDP-N-acetylmuramate + L-Alanine <=> ADP + Orthophosphate + UDP-N-acetylmuramoyl-L-alanine (R03193, EC 6.3.2.8). Catalysed by UDP-N-acetylmuramate--alanine ligase: murC (TST_1050).
* UDP-N-acetylmuramoyl-L-alanine => UDP-N-acetylmuramoyl-L-alanyl-D-glutamate. ATP + UDP-N-acetylmuramoyl-L-alanine + D-Glutamate <=> ADP + Orthophosphate + UDP-N-acetylmuramoyl-L-alanyl-D-glutamate (R02783, EC 6.3.2.9). Catalysed by UDP-N-acetylmuramoylalanine--D-glutamate ligase: murD (TST_1052).
* UDP-N-acetylmuramoyl-L-alanyl-gamma-D-glutamyl-L-lysine + D-Alanyl-D-alanine => UDPMurNAc(oyl-L-Ala-D-gamma-Glu-L-Lys-D-Ala-D-Ala). ATP + UDP-N-acetylmuramoyl-L-alanyl-gamma-D-glutamyl-L-lysine + D-Alanyl-D-alanine <=> ADP + Orthophosphate + UDPMurNAc(oyl-L-Ala-D-gamma-Glu-L-Lys-D-Ala-D-Ala) (R04573, EC 6.3.2.10). Catalysed by UDP-N-acetylmuramoyl-tripeptide--D-alanyl-D-alanine ligase: murF (TST_1054).
* UDPMurNAc(oyl-L-Ala-D-gamma-Glu-L-Lys-D-Ala-D-Ala) + di-trans,poly-cis-Undecaprenyl phosphate => MurAc(oyl-L-Ala-D-gamma-Glu-L-Lys-D-Ala-D-Ala)-diphospho-undecaprenol. UDPMurNAc(oyl-L-Ala-D-gamma-Glu-L-Lys-D-Ala-D-Ala) + di-trans,poly-cis-Undecaprenyl phosphate <=> UMP + MurAc(oyl-L-Ala-D-gamma-Glu-L-Lys-D-Ala-D-Ala)-diphospho-undecaprenol (R05629, EC 2.7.8.13). Catalysed by phospho-N-acetylmuramoyl-pentapeptide-transferase: mraY (TST_1053).
* MurAc(oyl-L-Ala-D-gamma-Glu-L-Lys-D-Ala-D-Ala)-diphospho-undecaprenol => Undecaprenyl-diphospho-N-acetylmuramoyl-(N-acetylglucosamine)-L-alanyl-gamma-D-glutamyl-L-lysyl-D-alanyl-D-alanine. MurAc(oyl-L-Ala-D-gamma-Glu-L-Lys-D-Ala-D-Ala)-diphospho-undecaprenol + UDP-N-acetyl-alpha-D-glucosamine <=> Undecaprenyl-diphospho-N-acetylmuramoyl-(N-acetylglucosamine)-L-alanyl-gamma-D-glutamyl-L-lysyl-D-alanyl-D-alanine + UDP (R05662, EC 2.4.1.227). Catalysed by UDP-N-acetylglucosamine--N-acetylmuramyl-(pentapeptide) pyrophosphoryl-undecaprenol N-acetylglucosamine transferase: murG (TST_1051).
* UDP-N-acetylmuramoyl-L-alanyl-D-glutamate => UDP-N-acetylmuramoyl-L-alanyl-gamma-D-glutamyl-meso-2,6-diaminopimelate. ATP + UDP-N-acetylmuramoyl-L-alanyl-D-glutamate + meso-2,6-Diaminoheptanedioate <=> ADP + Orthophosphate + UDP-N-acetylmuramoyl-L-alanyl-gamma-D-glutamyl-meso-2,6-diaminopimelate (R02788, EC 6.3.2.13). Catalysed by UDP-N-acetylmuramoyl-L-alanyl-D-glutamate--2,6-diaminopimelate ligase: TST_1055.
* UDP-N-acetylmuramoyl-L-alanyl-gamma-D-glutamyl-meso-2,6-diaminopimelate + D-Alanyl-D-alanine => UDP-N-acetylmuramoyl-L-alanyl-D-glutamyl-6-carboxy-L-lysyl-D-alanyl-D-alanine. ATP + UDP-N-acetylmuramoyl-L-alanyl-gamma-D-glutamyl-meso-2,6-diaminopimelate + D-Alanyl-D-alanine <=> ADP + Orthophosphate + UDP-N-acetylmuramoyl-L-alanyl-D-glutamyl-6-carboxy-L-lysyl-D-alanyl-D-alanine (R04617, EC 6.3.2.10). Catalysed by UDP-N-acetylmuramoyl-tripeptide--D-alanyl-D-alanine ligase: murF.
* UDP-N-acetylmuramoyl-L-alanyl-D-glutamyl-6-carboxy-L-lysyl-D-alanyl-D-alanine + di-trans,poly-cis-Undecaprenyl phosphate => Undecaprenyl-diphospho-N-acetylmuramoyl-L-alanyl-D-glutamyl-meso-2,6-diaminopimeloyl-D-alanyl-D-alanine. UDP-N-acetylmuramoyl-L-alanyl-D-glutamyl-6-carboxy-L-lysyl-D-alanyl-D-alanine + di-trans,poly-cis-Undecaprenyl phosphate <=> UMP + Undecaprenyl-diphospho-N-acetylmuramoyl-L-alanyl-D-glutamyl-meso-2,6-diaminopimeloyl-D-alanyl-D-alanine (R05630, EC 2.7.8.13). Catalysed by phospho-N-acetylmuramoyl-pentapeptide-transferase: mraY.
* Undecaprenyl-diphospho-N-acetylmuramoyl-L-alanyl-D-glutamyl-meso-2,6-diaminopimeloyl-D-alanyl-D-alanine => Undecaprenyl-diphospho-N-acetylmuramoyl-(N-acetylglucosamine)-L-alanyl-D-glutamyl-meso-2,6-diaminopimeloyl-D-alanyl-D-alanine. Undecaprenyl-diphospho-N-acetylmuramoyl-L-alanyl-D-glutamyl-meso-2,6-diaminopimeloyl-D-alanyl-D-alanine + UDP-N-acetyl-alpha-D-glucosamine <=> Undecaprenyl-diphospho-N-acetylmuramoyl-(N-acetylglucosamine)-L-alanyl-D-glutamyl-meso-2,6-diaminopimeloyl-D-alanyl-D-alanine + UDP (R05032, EC 2.4.1.227). Catalysed by UDP-N-acetylglucosamine--N-acetylmuramyl-(pentapeptide) pyrophosphoryl-undecaprenol N-acetylglucosamine transferase: murG.
* UDP-N-acetyl-3-(1-carboxyvinyl)-D-glucosamine => UDP-N-acetylmuramate. UDP-N-acetylmuramate + NADP+ <=> UDP-N-acetyl-3-(1-carboxyvinyl)-D-glucosamine + NADPH + H+ (R03192, EC 1.3.1.98). Catalysed by UDP-N-acetylmuramate dehydrogenase: murB.
* D-Alanine <=> D-Alanyl-D-alanine. ATP + 2 D-Alanine <=> ADP + Orthophosphate + D-Alanyl-D-alanine (R01150, EC 6.3.2.4). Catalysed by D-alanine-D-alanine ligase: ddl (TST_1048).
* trans,trans-Farnesyl diphosphate => di-trans,poly-cis-Undecaprenyl diphosphate. trans,trans-Farnesyl diphosphate + 8 Isopentenyl diphosphate <=> di-trans,poly-cis-Undecaprenyl diphosphate + 8 Diphosphate (R06447, EC 2.5.1.31). Catalysed by undecaprenyl diphosphate synthase: uppS (TST_1643).
* di-trans,poly-cis-Undecaprenyl diphosphate => di-trans,poly-cis-Undecaprenyl phosphate. di-trans,poly-cis-Undecaprenyl diphosphate + H2O <=> di-trans,poly-cis-Undecaprenyl phosphate + Orthophosphate (R05627, EC 3.6.1.27). Catalysed by undecaprenyl-diphosphatase: bacA (TST_0888).

Other genes on the map:
* mrcA (TST_0931): penicillin-binding protein 1A [K05366; EC 2.4.99.28, 3.4.16.4]
* mrdA (TST_1008): penicillin-binding protein 2 [K05515; EC 3.4.16.4]

This pathway is Peptidoglycan biosynthesis - Thermosulfidibacter takaii.
KEGG pathway ttk00550
Class: Metabolism > Glycan biosynthesis and metabolism

Peptidoglycan is a macromolecule made of long aminosugar strands cross-linked by short peptides. It forms the cell wall in bacteria surrounding the cytoplasmic membrane. The glycan strands are typically comprised of repeating N-acetylglucosamine (GlcNAc) and N-acetylmuramic acid (MurNAc) disaccharides. Each MurNAc is linked to a peptide of three to five amino acid residues. Disaccharide subunits are first assembled on the cytoplasmic side of the bacterial membrane on a polyisoprenoid anchor (lipid I and II). Polymerization of disaccharide subunits by transglycosylases and cross-linking of glycan strands by transpeptidases occur on the other side of the membrane. Bacterial cell wall biosynthesis inhibitors form a major class of antibiotics.
